Pyruvate metabolism - Halapricum salinum
KEGG pathway hsn00620
Organism: Halapricum salinum (Prokaryotes > Archaea > Methanobacteriota > Halapricum)
Projected from a reference pathway through KEGG orthologs, so not all of it need apply to this organism.
Class: Metabolism > Carbohydrate metabolism

## Pyruvate oxidation, pyruvate => acetyl-CoA (module M00307, complete in this genome)
1) Pyruvate + Thiamin diphosphate => 2-(alpha-Hydroxyethyl)thiamine diphosphate. Pyruvate + Thiamin diphosphate <=> 2-(alpha-Hydroxyethyl)thiamine diphosphate + CO2 (R00014, EC 1.2.4.1). Catalysed by pyruvate dehydrogenase E1 component subunit alpha: pdhA (DV733_11605), DV733_00835; pyruvate dehydrogenase E1 component subunit beta: DV733_11600.
2) 2-(alpha-Hydroxyethyl)thiamine diphosphate + Enzyme N6-(lipoyl)lysine <=> [Dihydrolipoyllysine-residue acetyltransferase] S-acetyldihydrolipoyllysine + Thiamin diphosphate (R03270, EC 1.2.4.1). Catalysed by pyruvate dehydrogenase E1 component subunit alpha: pdhA, DV733_00835; pyruvate dehydrogenase E1 component subunit beta: DV733_11600.
3) [Dihydrolipoyllysine-residue acetyltransferase] S-acetyldihydrolipoyllysine <=> Acetyl-CoA + Enzyme N6-(dihydrolipoyl)lysine. Acetyl-CoA + Enzyme N6-(dihydrolipoyl)lysine <=> CoA + [Dihydrolipoyllysine-residue acetyltransferase] S-acetyldihydrolipoyllysine (R02569, EC 2.3.1.12). Catalysed by pyruvate dehydrogenase E2 component (dihydrolipoyllysine-residue acetyltransferase): DV733_11595.
Alternative to steps 1-3: Pyruvate => Acetyl-CoA. Pyruvate + CoA + NAD+ <=> Acetyl-CoA + CO2 + NADH + H+ (R00209, EC 1.2.1.104). Catalysed by pyruvate dehydrogenase E1 component subunit alpha: pdhA, DV733_00835; pyruvate dehydrogenase E1 component subunit beta: DV733_11600; dihydrolipoyl dehydrogenase: lpdA (DV733_08515), lpdA (DV733_05575); pyruvate dehydrogenase E2 component (dihydrolipoyllysine-residue acetyltransferase): DV733_11595. Alternatively: 2 Reduced ferredoxin + Acetyl-CoA + CO2 + 2 H+ <=> 2 Oxidized ferredoxin + Pyruvate + CoA (R01196, EC 1.2.7.1, 1.2.7.11). Catalysed by pyruvate ferredoxin oxidoreductase alpha subunit: DV733_16630, DV733_01545; pyruvate ferredoxin oxidoreductase beta subunit: DV733_16635, DV733_01540; pyruvate ferredoxin oxidoreductase delta subunit: DV733_16625; pyruvate ferredoxin oxidoreductase gamma subunit: DV733_16620; 2-oxoglutarate/2-oxoacid ferredoxin oxidoreductase subunit alpha: DV733_15760; 2-oxoglutarate/2-oxoacid ferredoxin oxidoreductase subunit beta: DV733_15755.
4) Enzyme N6-(dihydrolipoyl)lysine <=> Enzyme N6-(lipoyl)lysine. Enzyme N6-(dihydrolipoyl)lysine + NAD+ <=> Enzyme N6-(lipoyl)lysine + NADH + H+ (R07618, EC 1.8.1.4). Catalysed by dihydrolipoyl dehydrogenase: lpdA.

## CAM (Crassulacean acid metabolism), dark (module M00168, complete in this genome)
1) Phosphoenolpyruvate + CO2 => Oxaloacetate. Orthophosphate + Oxaloacetate <=> H2O + Phosphoenolpyruvate + CO2 (R00345, EC 4.1.1.31). Catalysed by phosphoenolpyruvate carboxylase: DV733_16615.
2) Oxaloacetate <=> (S)-Malate. (S)-Malate + NAD+ <=> Oxaloacetate + NADH + H+ (R00342, EC 1.1.1.37). Catalysed by malate dehydrogenase: DV733_08435.

## Further reactions
(S)-Malate <=> Pyruvate + CO2. (S)-Malate + NADP+ <=> Pyruvate + CO2 + NADPH + H+ (R00216, EC 1.1.1.40). Catalysed by malate dehydrogenase (oxaloacetate-decarboxylating)(NADP+): DV733_12430.
Acetyl phosphate => Acetate. Acetyl phosphate + H2O <=> Acetate + Orthophosphate (R00317, EC 3.6.1.7). Catalysed by acylphosphatase: DV733_02645.
Acetate <=> Acetyl-CoA. ATP + Acetate + CoA <=> ADP + Acetyl-CoA + Orthophosphate (R00229, EC 6.2.1.13). Catalysed by acetate---CoA ligase (ADP-forming): DV733_02340.
Acetate <=> Acetyl adenylate. ATP + Acetate <=> Diphosphate + Acetyl adenylate (R00316, EC 6.2.1.1). Catalysed by acetyl-CoA synthetase: DV733_15245, acs (DV733_02205).
Acetyl adenylate <=> Acetyl-CoA. Acetyl adenylate + CoA <=> AMP + Acetyl-CoA (R00236, EC 6.2.1.1). Catalysed by acetyl-CoA synthetase: DV733_15245, acs.
Acetyl-CoA => Acetoacetyl-CoA. 2 Acetyl-CoA <=> CoA + Acetoacetyl-CoA (R00238, EC 2.3.1.9). Catalysed by acetyl-CoA C-acetyltransferase: DV733_16910, DV733_01410.
Acetyl-CoA => Malonyl-CoA. ATP + Acetyl-CoA + HCO3- <=> ADP + Orthophosphate + Malonyl-CoA (R00742, EC 6.4.1.2). Catalysed by acetyl-CoA/propionyl-CoA/long-chain acyl-CoA carboxylase, biotin carboxylase, biotin carboxyl carrier protein: DV733_16495.
Acetyl-CoA => alpha-Isopropylmalate. alpha-Isopropylmalate + CoA <=> Acetyl-CoA + 3-Methyl-2-oxobutanoic acid + H2O (R01213, EC 2.3.3.13). Catalysed by 2-isopropylmalate synthase: DV733_11750.
(S)-Malate <=> Fumarate. (S)-Malate <=> Fumarate + H2O (R01082, EC 4.2.1.2). Catalysed by fumarate hydratase, class II: DV733_15505.
(S)-Lactate => Acetate. (S)-Lactate + Oxygen <=> Acetate + CO2 + H2O (R00319, EC 1.13.12.4). Catalysed by lactate 2-monooxygenase: DV733_02330.
(S)-Lactate <=> Pyruvate. (S)-Lactate + NAD+ <=> Pyruvate + NADH + H+ (R00703, EC 1.1.1.27). Catalysed by L-lactate dehydrogenase: DV733_06110.
Acetaldehyde <=> Acetate. Acetaldehyde + NAD+ + H2O <=> Acetate + NADH + H+ (R00710, EC 1.2.1.3). Catalysed by aldehyde dehydrogenase (NAD+): DV733_03860.
(R)-S-Lactoylglutathione => (R)-Lactate. (R)-S-Lactoylglutathione + H2O <=> Glutathione + (R)-Lactate (R01736, EC 3.1.2.6). Catalysed by hydroxyacylglutathione hydrolase: DV733_16155.
(R)-S-Lactoylglutathione <=> Methylglyoxal. (R)-S-Lactoylglutathione <=> Glutathione + Methylglyoxal (R02530, EC 4.4.1.5). Catalysed by lactoylglutathione lyase: DV733_02550.

## Compounds on the reference map, across all species
Pyruvate; Acetyl-CoA; Acetate; Oxaloacetate; Succinate; Formate; Thiamin diphosphate; Phosphoenolpyruvate; Malonyl-CoA; Acetaldehyde; Fumarate; (S)-Malate; (S)-Lactate; Acetyl phosphate; (R)-Lactate; Acetoacetyl-CoA; (S)-Lactaldehyde; Ethanol; Methylglyoxal; (R)-Lactaldehyde; (R)-2-Hydroxybutane-1,2,4-tricarboxylate; (R)-2-Ethylmalate; alpha-Isopropylmalate; Acetylenedicarboxylate; (R)-S-Lactoylglutathione; 2-Hydroxyethylenedicarboxylate; 2-(alpha-Hydroxyethyl)thiamine diphosphate; Acetyl adenylate; 2-Propylmalate; Enzyme N6-(lipoyl)lysine; Enzyme N6-(dihydrolipoyl)lysine; [Dihydrolipoyllysine-residue acetyltransferase] S-acetyldihydrolipoyllysine

## Modules complete in this genome
CAM (Crassulacean acid metabolism), dark (M00168)
Pyruvate oxidation, pyruvate => acetyl-CoA (M00307)

## Related pathways
Glycolysis / Gluconeogenesis; Citrate cycle (TCA cycle); Fatty acid biosynthesis; Alanine, aspartate and glutamate metabolism; Glycine, serine and threonine metabolism; Valine, leucine and isoleucine biosynthesis; Lysine biosynthesis; Glyoxylate and dicarboxylate metabolism; Propanoate metabolism; Butanoate metabolism; Nicotinate and nicotinamide metabolism
